Organism: Bifidobacterium lemurum. Proteins placed by automatic annotation (unreviewed entries).

Member: pyridoxal 5'-phosphate synthase (glutamine hydrolyzing) (EC 4.3.3.6). Genes: pdxS (BLEM_1570, A0A261FQJ2)
  aldehydo-D-ribose 5-phosphate + D-glyceraldehyde 3-phosphate + L-glutamine = pyridoxal 5'-phosphate + L-glutamate + phosphate + 3 H2O + H(+) [RHEA:31507]
Member: pyridoxal 5'-phosphate synthase (glutamine hydrolyzing) (EC 4.3.3.6); glutaminase (EC 3.5.1.2). Genes: pdxT (BLEM_1569, A0A261FQC0)
  aldehydo-D-ribose 5-phosphate + D-glyceraldehyde 3-phosphate + L-glutamine = pyridoxal 5'-phosphate + L-glutamate + phosphate + 3 H2O + H(+) [RHEA:31507]
  L-glutamine + H2O = L-glutamate + NH4(+) [RHEA:15889]

Pathway: pyridoxal 5'-phosphate biosynthesis (cofactor biosynthesis) in Bifidobacterium lemurum.
